Metabolism of xenobiotics by cytochrome P450 - Patella vulgata (common limpet)
KEGG pathway pvul00980
Organism: Patella vulgata (common limpet) (Eukaryotes > Animals > other Protostomes > Mollusks)
Derived from the reference map by orthology, which does not show that the pathway is active here.
Only part of this genome's gene assignments is listed here.
Class: Metabolism > Xenobiotics biodegradation and metabolism

## Reactions
* (1R,2S)-Naphthalene 1,2-oxide => (1R)-Hydroxy-(2R)-glutathionyl-1,2-dihydronaphthalene. (1R,2S)-Naphthalene 1,2-oxide + Glutathione <=> (1R)-Hydroxy-(2R)-glutathionyl-1,2-dihydronaphthalene (R07002, EC 2.5.1.18). Catalysed by glutathione S-transferase: 126808733, 126809937, 126812156, 126814289, 126815153, 126816042, 126816791, 126823626, 126824448, 126825098, 126828540, 126828541, 126828542, 126830195, 126831175, 126831962, 130010487, 130010684; prostaglandin-H2 D-isomerase / glutathione transferase: 126810141, 126828178, 126828179; glutathione S-transferase kappa 1: 126810437; glutathione S-transferase P: 126810973.
* 1,2-Dihydronaphthalene-1,2-diol => Naphthalene-1,2-diol. 1,2-Dihydronaphthalene-1,2-diol + NADP+ <=> Naphthalene-1,2-diol + NADPH + H+ (R07015, EC 1.3.1.20). Catalysed by dihydrodiol dehydrogenase / D-xylose 1-dehydrogenase (NADP): 126824086.
* (1S,2R)-Naphthalene 1,2-oxide => (1R)-Glutathionyl-(2R)-hydroxy-1,2-dihydronaphthalene. (1S,2R)-Naphthalene 1,2-oxide + Glutathione <=> (1R)-Glutathionyl-(2R)-hydroxy-1,2-dihydronaphthalene (R07003, EC 2.5.1.18). Catalysed by glutathione S-transferase: 126808733, 126809937, 126812156, 126814289, 126815153, 126816042, 126816791, 126823626, 126824448, 126825098, 126828540, 126828541, 126828542, 126830195, 126831175, 126831962, 130010487, 130010684; prostaglandin-H2 D-isomerase / glutathione transferase: 126810141, 126828178, 126828179; glutathione S-transferase kappa 1: 126810437; glutathione S-transferase P: 126810973.
* (1S,2R)-Naphthalene 1,2-oxide => (1S)-Hydroxy-(2S)-glutathionyl-1,2-dihydronaphthalene. (1S,2R)-Naphthalene 1,2-oxide + Glutathione <=> (1S)-Hydroxy-(2S)-glutathionyl-1,2-dihydronaphthalene (R07004, EC 2.5.1.18). Catalysed by glutathione S-transferase: 126808733, 126809937, 126812156, 126814289, 126815153, 126816042, 126816791, 126823626, 126824448, 126825098, 126828540, 126828541, 126828542, 126830195, 126831175, 126831962, 130010487, 130010684; prostaglandin-H2 D-isomerase / glutathione transferase: 126810141, 126828178, 126828179; glutathione S-transferase kappa 1: 126810437; glutathione S-transferase P: 126810973.
* 1-Nitronaphthalene-7,8-oxide => 1-Nitro-7-hydroxy-8-glutathionyl-7,8-dihydronaphthalene. 1-Nitronaphthalene-7,8-oxide + Glutathione <=> 1-Nitro-7-hydroxy-8-glutathionyl-7,8-dihydronaphthalene (R07023, EC 2.5.1.18). Catalysed by glutathione S-transferase: 126808733, 126809937, 126812156, 126814289, 126815153, 126816042, 126816791, 126823626, 126824448, 126825098, 126828540, 126828541, 126828542, 126830195, 126831175, 126831962, 130010487, 130010684; prostaglandin-H2 D-isomerase / glutathione transferase: 126810141, 126828178, 126828179; glutathione S-transferase kappa 1: 126810437; glutathione S-transferase P: 126810973.
* 1-Nitronaphthalene-7,8-oxide => 1-Nitro-7-glutathionyl-8-hydroxy-7,8-dihydronaphthalene. 1-Nitronaphthalene-7,8-oxide + Glutathione <=> 1-Nitro-7-glutathionyl-8-hydroxy-7,8-dihydronaphthalene (R07024, EC 2.5.1.18). Catalysed by glutathione S-transferase: 126808733, 126809937, 126812156, 126814289, 126815153, 126816042, 126816791, 126823626, 126824448, 126825098, 126828540, 126828541, 126828542, 126830195, 126831175, 126831962, 130010487, 130010684; prostaglandin-H2 D-isomerase / glutathione transferase: 126810141, 126828178, 126828179; glutathione S-transferase kappa 1: 126810437; glutathione S-transferase P: 126810973.
* 1-Nitronaphthalene-5,6-oxide => 1-Nitro-5-hydroxy-6-glutathionyl-5,6-dihydronaphthalene. 1-Nitronaphthalene-5,6-oxide + Glutathione <=> 1-Nitro-5-hydroxy-6-glutathionyl-5,6-dihydronaphthalene (R07025, EC 2.5.1.18). Catalysed by glutathione S-transferase: 126808733, 126809937, 126812156, 126814289, 126815153, 126816042, 126816791, 126823626, 126824448, 126825098, 126828540, 126828541, 126828542, 126830195, 126831175, 126831962, 130010487, 130010684; prostaglandin-H2 D-isomerase / glutathione transferase: 126810141, 126828178, 126828179; glutathione S-transferase kappa 1: 126810437; glutathione S-transferase P: 126810973.
* 1-Nitronaphthalene-5,6-oxide => 1-Nitro-5-glutathionyl-6-hydroxy-5,6-dihydronaphthalene. 1-Nitronaphthalene-5,6-oxide + Glutathione <=> 1-Nitro-5-glutathionyl-6-hydroxy-5,6-dihydronaphthalene (R07026, EC 2.5.1.18). Catalysed by glutathione S-transferase: 126808733, 126809937, 126812156, 126814289, 126815153, 126816042, 126816791, 126823626, 126824448, 126825098, 126828540, 126828541, 126828542, 126830195, 126831175, 126831962, 130010487, 130010684; prostaglandin-H2 D-isomerase / glutathione transferase: 126810141, 126828178, 126828179; glutathione S-transferase kappa 1: 126810437; glutathione S-transferase P: 126810973.
* Bromobenzene-3,4-oxide => 3,4-Dihydro-3-hydroxy-4-S-glutathionyl bromobenzene. Bromobenzene-3,4-oxide + Glutathione <=> 3,4-Dihydro-3-hydroxy-4-S-glutathionyl bromobenzene (R07069, EC 2.5.1.18). Catalysed by glutathione S-transferase: 126808733, 126809937, 126812156, 126814289, 126815153, 126816042, 126816791, 126823626, 126824448, 126825098, 126828540, 126828541, 126828542, 126830195, 126831175, 126831962, 130010487, 130010684; prostaglandin-H2 D-isomerase / glutathione transferase: 126810141, 126828178, 126828179; glutathione S-transferase kappa 1: 126810437; glutathione S-transferase P: 126810973.
* Bromobenzene-2,3-oxide => 2,3-Dihydro-2-S-glutathionyl-3-hydroxy bromobenzene. Bromobenzene-2,3-oxide + Glutathione <=> 2,3-Dihydro-2-S-glutathionyl-3-hydroxy bromobenzene (R07070, EC 2.5.1.18). Catalysed by glutathione S-transferase: 126808733, 126809937, 126812156, 126814289, 126815153, 126816042, 126816791, 126823626, 126824448, 126825098, 126828540, 126828541, 126828542, 126830195, 126831175, 126831962, 130010487, 130010684; prostaglandin-H2 D-isomerase / glutathione transferase: 126810141, 126828178, 126828179; glutathione S-transferase kappa 1: 126810437; glutathione S-transferase P: 126810973.
* Benzo[a]pyrene-7,8-dihydrodiol => 7,8-Dihydro-7-hydroxy-8-S-glutathionyl-benzo[a]pyrene. Benzo[a]pyrene-7,8-dihydrodiol + Glutathione <=> 7,8-Dihydro-7-hydroxy-8-S-glutathionyl-benzo[a]pyrene + H2O (R07084, EC 2.5.1.18). Catalysed by glutathione S-transferase: 126808733, 126809937, 126812156, 126814289, 126815153, 126816042, 126816791, 126823626, 126824448, 126825098, 126828540, 126828541, 126828542, 126830195, 126831175, 126831962, 130010487, 130010684; prostaglandin-H2 D-isomerase / glutathione transferase: 126810141, 126828178, 126828179; glutathione S-transferase kappa 1: 126810437; glutathione S-transferase P: 126810973.
* Benzo[a]pyrene-4,5-oxide => 4,5-Dihydro-4-hydroxy-5-S-glutathionyl-benzo[a]pyrene. Benzo[a]pyrene-4,5-oxide + Glutathione <=> 4,5-Dihydro-4-hydroxy-5-S-glutathionyl-benzo[a]pyrene (R07083, EC 2.5.1.18). Catalysed by glutathione S-transferase: 126808733, 126809937, 126812156, 126814289, 126815153, 126816042, 126816791, 126823626, 126824448, 126825098, 126828540, 126828541, 126828542, 126830195, 126831175, 126831962, 130010487, 130010684; prostaglandin-H2 D-isomerase / glutathione transferase: 126810141, 126828178, 126828179; glutathione S-transferase kappa 1: 126810437; glutathione S-transferase P: 126810973.
* 2,2-Dichloroacetaldehyde => S-(2,2-Dichloro-1-hydroxy)ethyl glutathione. 2,2-Dichloroacetaldehyde + Glutathione <=> S-(2,2-Dichloro-1-hydroxy)ethyl glutathione (R07091, EC 2.5.1.18). Catalysed by glutathione S-transferase: 126808733, 126809937, 126812156, 126814289, 126815153, 126816042, 126816791, 126823626, 126824448, 126825098, 126828540, 126828541, 126828542, 126830195, 126831175, 126831962, 130010487, 130010684; prostaglandin-H2 D-isomerase / glutathione transferase: 126810141, 126828178, 126828179; glutathione S-transferase kappa 1: 126810437; glutathione S-transferase P: 126810973.
* 1,1-Dichloroethylene epoxide => 2-(S-Glutathionyl)acetyl chloride. 1,1-Dichloroethylene epoxide + Glutathione <=> 2-(S-Glutathionyl)acetyl chloride + Hydrochloric acid (R07092, EC 2.5.1.18). Catalysed by glutathione S-transferase: 126808733, 126809937, 126812156, 126814289, 126815153, 126816042, 126816791, 126823626, 126824448, 126825098, 126828540, 126828541, 126828542, 126830195, 126831175, 126831962, 130010487, 130010684; prostaglandin-H2 D-isomerase / glutathione transferase: 126810141, 126828178, 126828179; glutathione S-transferase kappa 1: 126810437; glutathione S-transferase P: 126810973.
* 2-(S-Glutathionyl)acetyl chloride => 2-(S-Glutathionyl)acetyl glutathione. 2-(S-Glutathionyl)acetyl chloride + Glutathione <=> 2-(S-Glutathionyl)acetyl glutathione + Hydrochloric acid (R07094, EC 2.5.1.18). Catalysed by glutathione S-transferase: 126808733, 126809937, 126812156, 126814289, 126815153, 126816042, 126816791, 126823626, 126824448, 126825098, 126828540, 126828541, 126828542, 126830195, 126831175, 126831962, 130010487, 130010684; prostaglandin-H2 D-isomerase / glutathione transferase: 126810141, 126828178, 126828179; glutathione S-transferase kappa 1: 126810437; glutathione S-transferase P: 126810973.
* Chloroacetyl chloride => S-(2-Chloroacetyl)glutathione. Chloroacetyl chloride + Glutathione <=> S-(2-Chloroacetyl)glutathione + Hydrochloric acid (R07093, EC 2.5.1.18). Catalysed by glutathione S-transferase: 126808733, 126809937, 126812156, 126814289, 126815153, 126816042, 126816791, 126823626, 126824448, 126825098, 126828540, 126828541, 126828542, 126830195, 126831175, 126831962, 130010487, 130010684; prostaglandin-H2 D-isomerase / glutathione transferase: 126810141, 126828178, 126828179; glutathione S-transferase kappa 1: 126810437; glutathione S-transferase P: 126810973.
* Chloral hydrate => Trichloroethanol. Chloral hydrate + NADH + H+ <=> Trichloroethanol + NAD+ + H2O (R07105, EC 1.1.1.1). Catalysed by S-(hydroxymethyl)glutathione dehydrogenase / alcohol dehydrogenase: 126812529, 126812530.
* Trichloroethanol <=> Trichloroethanol glucuronide. Trichloroethanol + UDP-glucuronate <=> Trichloroethanol glucuronide + UDP (R07106, EC 2.4.1.17). Catalysed by glucuronosyltransferase: 126814253, 126814254, 126814255, 126823856, 126823857, 126823858.
* Trichloroethene => S-(1,2-Dichlorovinyl)glutathione. Trichloroethene + Glutathione <=> S-(1,2-Dichlorovinyl)glutathione + Hydrochloric acid (R07100, EC 2.5.1.18). Catalysed by glutathione S-transferase: 126808733, 126809937, 126812156, 126814289, 126815153, 126816042, 126816791, 126823626, 126824448, 126825098, 126828540, 126828541, 126828542, 126830195, 126831175, 126831962, 130010487, 130010684; prostaglandin-H2 D-isomerase / glutathione transferase: 126810141, 126828178, 126828179; glutathione S-transferase kappa 1: 126810437; glutathione S-transferase P: 126810973.
* 2-Bromoacetaldehyde => S-(Formylmethyl)glutathione. 2-Bromoacetaldehyde + Glutathione <=> S-(Formylmethyl)glutathione + Hydrobromic acid (R07116, EC 2.5.1.18). Catalysed by glutathione S-transferase: 126808733, 126809937, 126812156, 126814289, 126815153, 126816042, 126816791, 126823626, 126824448, 126825098, 126828540, 126828541, 126828542, 126830195, 126831175, 126831962, 130010487, 130010684; prostaglandin-H2 D-isomerase / glutathione transferase: 126810141, 126828178, 126828179; glutathione S-transferase kappa 1: 126810437; glutathione S-transferase P: 126810973.
* 1,2-Dibromoethane => Glutathione episulfonium ion. 1,2-Dibromoethane + Glutathione + H+ <=> Glutathione episulfonium ion + 2 Hydrobromic acid (R07113, EC 2.5.1.18). Catalysed by glutathione S-transferase: 126808733, 126809937, 126812156, 126814289, 126815153, 126816042, 126816791, 126823626, 126824448, 126825098, 126828540, 126828541, 126828542, 126830195, 126831175, 126831962, 130010487, 130010684; prostaglandin-H2 D-isomerase / glutathione transferase: 126810141, 126828178, 126828179; glutathione S-transferase kappa 1: 126810437; glutathione S-transferase P: 126810973.
* Aflatoxin B1-exo-8,9-epoxide => Aflatoxin B1exo-8,9-epoxide-GSH. Aflatoxin B1-exo-8,9-epoxide + Glutathione <=> Aflatoxin B1exo-8,9-epoxide-GSH (R09409, EC 2.5.1.18). Catalysed by glutathione S-transferase: 126808733, 126809937, 126812156, 126814289, 126815153, 126816042, 126816791, 126823626, 126824448, 126825098, 126828540, 126828541, 126828542, 126830195, 126831175, 126831962, 130010487, 130010684; prostaglandin-H2 D-isomerase / glutathione transferase: 126810141, 126828178, 126828179; glutathione S-transferase kappa 1: 126810437; glutathione S-transferase P: 126810973.
* 4-(N-Nitrosomethylamino)-1-(3-pyridyl)-1-butanone => 4-(Methylnitrosamino)-1-(3-pyridyl)-1-butanol. 4-(N-Nitrosomethylamino)-1-(3-pyridyl)-1-butanone + NADPH + H+ <=> 4-(Methylnitrosamino)-1-(3-pyridyl)-1-butanol + NADP+ (R09420, EC 1.1.1.146, 1.1.1.184). Catalysed by carbonyl reductase 1: 126829790; carbonyl reductase 3: 126830570; corticosteroid 11-beta-dehydrogenase isozyme 1: 126814939.
* Links 4-(Methylnitrosamino)-1-(3-pyridyl)-1-butanol and 4-(Methylnitrosamino)-1-(3-pyridyl)-1-butanol glucuronide. 4-(Methylnitrosamino)-1-(3-pyridyl)-1-butanol + UDP-glucuronate <=> 4-(Methylnitrosamino)-1-(3-pyridyl)-1-butanol glucuronide + UDP (R09426, EC 2.4.1.17). Catalysed by glucuronosyltransferase: 126814253, 126814254, 126814255, 126823856, 126823857, 126823858.
* Links 4-(Methylnitrosamino)-1-(3-pyridyl)-1-butanol and NNAL-N-glucuronide. 4-(Methylnitrosamino)-1-(3-pyridyl)-1-butanol + UDP-glucuronate <=> NNAL-N-glucuronide + UDP (R09427, EC 2.4.1.17). Catalysed by glucuronosyltransferase: 126814253, 126814254, 126814255, 126823856, 126823857, 126823858.
